External stimuli response > pathogen > effector-triggered immunity (ETI) network > TNL-mediated effector-triggered immunity
Panicum hallii, MapMan bin assignment (PLAZA 5.0)

Identifier: 26.9.2.1
Parent bin: External stimuli response > pathogen > effector-triggered immunity (ETI) network
Child terms with annotated genes: External stimuli response > pathogen > effector-triggered immunity (ETI) network > TNL-mediated effector-triggered immunity > regulatory protein (ADR) (1)

External stimuli response > pathogen > effector-triggered immunity (ETI) network > TNL-mediated effector-triggered immunity > regulatory protein (ADR) (1):
Pahal.3G479100
